Organism: Streptomonospora litoralis. Proteins placed by automatic annotation (unreviewed entries).

Member: enoyl-[acyl-carrier-protein] reductase (NADH) (EC 1.3.1.9). Genes: inhA (EKD16_14180, A0A4P6Q726)
  a 2,3-saturated acyl-[ACP] + NAD(+) = a (2E)-enoyl-[ACP] + NADH + H(+) [RHEA:10240]

Pathway: mycolic acid biosynthesis (lipid metabolism) in Streptomonospora litoralis.
